Glutathione metabolism in Actinomadura geliboluensis

Class: Sulfur metabolism. Proteins placed by automatic annotation (unreviewed entries).

Member: glutathione gamma-glutamate hydrolase (EC 3.4.19.13); gamma-glutamyltransferase (EC 2.3.2.2). Genes: ggt (ETD96_09875, A0A5S4H797)
  glutathione + H2O = L-cysteinylglycine + L-glutamate [RHEA:28807]
  an S-substituted glutathione + H2O = an S-substituted L-cysteinylglycine + L-glutamate [RHEA:59468]
  an N-terminal (5-L-glutamyl)-[peptide] + an alpha-amino acid = 5-L-glutamyl amino acid + an N-terminal L-alpha-aminoacyl-[peptide] [RHEA:23904]
